Lipid IV(A) biosynthesis in Bradyrhizobium macuxiense

Class: Glycolipid biosynthesis. Proteins placed by automatic annotation (unreviewed entries).

Sub-pathway: lipid IV(A) from (3R)-3-hydroxytetradecanoyl-[acyl-carrier-protein] and UDP-N-acetyl-alpha-D-glucosamine
Step 1 of 6: acyl-[acyl-carrier-protein]--UDP-N-acetylglucosamine O-acyltransferase (EC 2.3.1.129). Genes: lpxA (AS156_39045, A0A109JYC4)
  a (3R)-hydroxyacyl-[ACP] + UDP-N-acetyl-alpha-D-glucosamine = a UDP-3-O-[(3R)-3-hydroxyacyl]-N-acetyl-alpha-D-glucosamine + holo-[ACP] [RHEA:67812]
Step 2 of 6: UDP-3-O-acyl-N-acetylglucosamine deacetylase (EC 3.5.1.108). Genes: lpxC (AS156_26600, A0A125QAM0), lpxC (FBZ93_112140, A0A560L9R0)
  a UDP-3-O-[(3R)-3-hydroxyacyl]-N-acetyl-alpha-D-glucosamine + H2O = a UDP-3-O-[(3R)-3-hydroxyacyl]-alpha-D-glucosamine + acetate [RHEA:67816]
Step 6 of 6: tetraacyldisaccharide 4'-kinase (EC 2.7.1.130). Genes: lpxK (FBZ93_105299, A0A560LYI0)
  a lipid A disaccharide + ATP = a lipid IVA + ADP + H(+) [RHEA:67840]
